L-tryptophan biosynthesis in Colletotrichum fioriniae PJ7

Class: Amino-acid biosynthesis. Proteins placed by automatic annotation (unreviewed entries).

Sub-pathway: L-tryptophan from chorismate
Step 4 of 5: indole-3-glycerol-phosphate synthase (EC 4.1.1.48); phosphoribosylanthranilate isomerase (EC 5.3.1.24); anthranilate synthase (EC 4.1.3.27). Genes: CFIO01_11804 (A0A010PZT6)
  1-(2-carboxyphenylamino)-1-deoxy-D-ribulose 5-phosphate + H(+) = (1S,2R)-1-C-(indol-3-yl)glycerol 3-phosphate + CO2 + H2O [RHEA:23476]
  N-(5-phospho-beta-D-ribosyl)anthranilate = 1-(2-carboxyphenylamino)-1-deoxy-D-ribulose 5-phosphate [RHEA:21540]
  chorismate + L-glutamine = anthranilate + pyruvate + L-glutamate + H(+) [RHEA:21732]
Step 5 of 5: tryptophan synthase (EC 4.2.1.20). Genes: CFIO01_00702 (A0A010R495)
  (1S,2R)-1-C-(indol-3-yl)glycerol 3-phosphate + L-serine = D-glyceraldehyde 3-phosphate + L-tryptophan + H2O [RHEA:10532]

Not placed at a step:
Other members. Genes: CFIO01_07216 (A0A010QWZ4)
